L-tyrosine biosynthesis in Paxillus involutus ATCC 200175

Class: Amino-acid biosynthesis. Proteins placed by automatic annotation (unreviewed entries).

Sub-pathway: (4-hydroxyphenyl)pyruvate from prephenate (NADP(+) route)
Step 1 of 1: prephenate dehydrogenase (NADP(+)) (EC 1.3.1.13). Genes: PAXINDRAFT_171444 (A0A0C9T8R1)
  prephenate + NADP(+) = 3-(4-hydroxyphenyl)pyruvate + CO2 + NADPH [RHEA:21640]
